Tetrahydrofolate biosynthesis in Oxalicibacterium flavum

Class: Cofactor biosynthesis. Proteins placed by automatic annotation (unreviewed entries).

Sub-pathway: 7,8-dihydrofolate from 2-amino-4-hydroxy-6-hydroxymethyl-7,8-dihydropteridine diphosphate and 4-aminobenzoate
Step 1 of 2: dihydropteroate synthase (EC 2.5.1.15). Genes: folP (GCM10007205_12700, A0A8J2UMD2)
  (7,8-dihydropterin-6-yl)methyl diphosphate + 4-aminobenzoate = 7,8-dihydropteroate + diphosphate [RHEA:19949]
Step 2 of 2: tetrahydrofolate synthase (EC 6.3.2.17); dihydrofolate synthase (EC 6.3.2.12). Genes: folC (GCM10007205_12230, A0A8J2UL26)
  (6S)-5,6,7,8-tetrahydrofolyl-(gamma-L-Glu)(n) + L-glutamate + ATP = (6S)-5,6,7,8-tetrahydrofolyl-(gamma-L-Glu)(n+1) + ADP + phosphate + H(+) [RHEA:10580]
  7,8-dihydropteroate + L-glutamate + ATP = 7,8-dihydrofolate + ADP + phosphate + H(+) [RHEA:23584]
  10-formyltetrahydrofolyl-(gamma-L-Glu)(n) + L-glutamate + ATP = 10-formyltetrahydrofolyl-(gamma-L-Glu)(n+1) + ADP + phosphate + H(+) [RHEA:51904]
  (6R)-5,10-methylenetetrahydrofolyl-(gamma-L-Glu)(n) + L-glutamate + ATP = (6R)-5,10-methylenetetrahydrofolyl-(gamma-L-Glu)(n+1) + ADP + phosphate + H(+) [RHEA:51912]

Sub-pathway: 5,6,7,8-tetrahydrofolate from 7,8-dihydrofolate
Step 1 of 1: dihydrofolate reductase (EC 1.5.1.3). Genes: folA (GCM10007205_27540, A0A8J2XVM6)
  (6S)-5,6,7,8-tetrahydrofolate + NADP(+) = 7,8-dihydrofolate + NADPH + H(+) [RHEA:15009]

Not placed at a step:
Other members. Genes: folK (GCM10007205_17510, A0A8J2UKX3)
